# Riboflavin metabolism - Nitratidesulfovibrio liaohensis
KEGG pathway clih00740
Organism: Nitratidesulfovibrio liaohensis (Prokaryotes > Bacteria > Thermodesulfobacteriota > Nitratidesulfovibrio)
The steps and any description are KEGG's general ones. This genome's genes are matched to them by orthology.
Class: Metabolism > Metabolism of cofactors and vitamins

[Riboflavin biosynthesis, plants and bacteria, GTP => riboflavin/FMN/FAD (module M00125, partly present)]
(1) GTP => 2,5-Diamino-6-(5-phospho-D-ribosylamino)pyrimidin-4(3H)-one. GTP + 4 H2O <=> Formate + 2,5-Diamino-6-(5-phospho-D-ribosylamino)pyrimidin-4(3H)-one + 2 Orthophosphate (R00425, EC 3.5.4.25). Catalysed by 3,4-dihydroxy 2-butanone 4-phosphate synthase / GTP cyclohydrolase II: KPS_003547.
(2) 2,5-Diamino-6-(5-phospho-D-ribosylamino)pyrimidin-4(3H)-one => 5-Amino-6-(5'-phosphoribosylamino)uracil. 2,5-Diamino-6-(5-phospho-D-ribosylamino)pyrimidin-4(3H)-one + H2O <=> 5-Amino-6-(5'-phosphoribosylamino)uracil + Ammonia (R03459, EC 3.5.4.26). Catalysed by diaminohydroxyphosphoribosylaminopyrimidine deaminase / 5-amino-6-(5-phosphoribosylamino)uracil reductase: ribD (KPS_003549).
(3) 5-Amino-6-(5'-phosphoribosylamino)uracil => 5-Amino-6-(5'-phospho-D-ribitylamino)uracil. 5-Amino-6-(5'-phospho-D-ribitylamino)uracil + NADP+ <=> 5-Amino-6-(5'-phosphoribosylamino)uracil + NADPH + H+ (R03458, EC 1.1.1.193). Catalysed by diaminohydroxyphosphoribosylaminopyrimidine deaminase / 5-amino-6-(5-phosphoribosylamino)uracil reductase: ribD.
(4) 5-Amino-6-(5'-phospho-D-ribitylamino)uracil => 5-Amino-6-(1-D-ribitylamino)uracil. Reaction R07280. No gene is listed for this step.
(5) New starting compound: D-Ribulose 5-phosphate => L-3,4-Dihydroxybutan-2-one 4-phosphate. D-Ribulose 5-phosphate <=> L-3,4-Dihydroxybutan-2-one 4-phosphate + Formate (R07281, EC 4.1.99.12). Catalysed by 3,4-dihydroxy 2-butanone 4-phosphate synthase: ribB (KPS_003112); 3,4-dihydroxy 2-butanone 4-phosphate synthase / GTP cyclohydrolase II: KPS_003547.
(6) 5-Amino-6-(1-D-ribitylamino)uracil + L-3,4-Dihydroxybutan-2-one 4-phosphate => 6,7-Dimethyl-8-(D-ribityl)lumazine. 5-Amino-6-(1-D-ribitylamino)uracil + L-3,4-Dihydroxybutan-2-one 4-phosphate <=> 6,7-Dimethyl-8-(D-ribityl)lumazine + 2 H2O + Orthophosphate (R04457, EC 2.5.1.78). Catalysed by 6,7-dimethyl-8-ribityllumazine synthase: ribE (KPS_003546).
(7) 6,7-Dimethyl-8-(D-ribityl)lumazine => Riboflavin. 2 6,7-Dimethyl-8-(D-ribityl)lumazine <=> Riboflavin + 5-Amino-6-(1-D-ribitylamino)uracil (R00066, EC 2.5.1.9). Catalysed by riboflavin synthase: KPS_003548.
(8) Riboflavin => FMN. ATP + Riboflavin <=> ADP + FMN (R00549, EC 2.7.1.26). Catalysed by riboflavin kinase / FMN adenylyltransferase: KPS_002006.
(9) FMN => FAD. ATP + FMN <=> Diphosphate + FAD (R00161, EC 2.7.7.2). Catalysed by riboflavin kinase / FMN adenylyltransferase: KPS_002006.

[Further reactions]
Dimethylallyl phosphate + Reduced FMN => Prenylated FMNH2. Dimethylallyl phosphate + Reduced FMN <=> Prenylated FMNH2 + Orthophosphate (R11225, EC 2.5.1.129). Catalysed by flavin prenyltransferase: KPS_002370.
Prenol => Dimethylallyl phosphate. Prenol + ATP <=> Dimethylallyl phosphate + ADP (R12897, EC 2.7.1.-). Catalysed by hydroxyethylthiazole kinase: thiM (KPS_003454).

[Compounds on the reference map, across all species]
FAD; GTP; FMN; D-Ribulose 5-phosphate; Dimethylallyl diphosphate; Riboflavin; Ribitol; Reduced riboflavin; 5-Amino-6-(5'-phosphoribosylamino)uracil; 2,5-Diamino-6-(5-phospho-D-ribosylamino)pyrimidin-4(3H)-one; FADH2; Prenol; Lumichrome; Reduced FMN; Dimethylbenzimidazole; 6,7-Dimethyl-8-(D-ribityl)lumazine; 5-Amino-6-(5'-phospho-D-ribitylamino)uracil; 5-Amino-6-(1-D-ribitylamino)uracil; 7-Hydroxy-6-methyl-8-ribityllumazine; L-3,4-Dihydroxybutan-2-one 4-phosphate; 2-Amino-5-formylamino-6-(5-phospho-D-ribosylamino)pyrimidin-4(3H)-one; 2,5-Diamino-6-(5-phospho-D-ribitylamino)pyrimidin-4(3H)-one; Dimethylallyl phosphate; Prenylated FMNH2

[Related pathways]
Pentose phosphate pathway; Pentose and glucuronate interconversions; Purine metabolism; Porphyrin metabolism; Terpenoid backbone biosynthesis
